Tetrahydrofolate biosynthesis in Stappia taiwanensis

Class: Cofactor biosynthesis. Proteins placed by automatic annotation (unreviewed entries).

Sub-pathway: 2-amino-4-hydroxy-6-hydroxymethyl-7,8-dihydropteridine diphosphate from 7,8-dihydroneopterin triphosphate
Step 3 of 4: dihydroneopterin aldolase (EC 4.1.2.25). Genes: folB (H1W37_03160, A0A838XPI4)
  7,8-dihydroneopterin = 6-hydroxymethyl-7,8-dihydropterin + glycolaldehyde [RHEA:10540]

Sub-pathway: 7,8-dihydrofolate from 2-amino-4-hydroxy-6-hydroxymethyl-7,8-dihydropteridine diphosphate and 4-aminobenzoate
Step 2 of 2: tetrahydrofolate synthase (EC 6.3.2.17); dihydrofolate synthase (EC 6.3.2.12). Genes: H1W37_09495 (A0A838XXW9)
  (6S)-5,6,7,8-tetrahydrofolyl-(gamma-L-Glu)(n) + L-glutamate + ATP = (6S)-5,6,7,8-tetrahydrofolyl-(gamma-L-Glu)(n+1) + ADP + phosphate + H(+) [RHEA:10580]
  7,8-dihydropteroate + L-glutamate + ATP = 7,8-dihydrofolate + ADP + phosphate + H(+) [RHEA:23584]
  (6R)-5,10-methylenetetrahydrofolyl-(gamma-L-Glu)(n) + L-glutamate + ATP = (6R)-5,10-methylenetetrahydrofolyl-(gamma-L-Glu)(n+1) + ADP + phosphate + H(+) [RHEA:51912]
  10-formyltetrahydrofolyl-(gamma-L-Glu)(n) + L-glutamate + ATP = 10-formyltetrahydrofolyl-(gamma-L-Glu)(n+1) + ADP + phosphate + H(+) [RHEA:51904]

Sub-pathway: 5,6,7,8-tetrahydrofolate from 7,8-dihydrofolate
Step 1 of 1: dihydrofolate reductase (EC 1.5.1.3). Genes: H1W37_01800 (A0A838XMY7)
  (6S)-5,6,7,8-tetrahydrofolate + NADP(+) = 7,8-dihydrofolate + NADPH + H(+) [RHEA:15009]

Not placed at a step:
Other members. Genes: folK (H1W37_07540, A0A838XSI1)
